Photosystem I in Caballeronia insecticola RPE64

Genome GCF_000402035.1 (Betaproteobacteria); 1 of 17 orthologous groups present.

- Ycf37, Photosystem I assembly protein Ycf37, contains TPR repeats (COG5714): BRPE64_RS01185 (WP_016344166.1, 619 aa)
Not found in this genome: PsaA (COG5701), PsaB (COG5702), PsaC (COG5703), PsaD (COG5704), PsaE (COG5705), PsaF (COG5706), PsaI (COG5707), PsaJ (COG5708), PsaK (COG5709), PsaL (COG5710), PsaM (COG5711), Ycf4 (COG5712), Ycf3 (COG5713), Ycf33 (COG5715), LHCA5 (COG5743), PsaX (COG5745)
